CDP-diacylglycerol biosynthesis in Rhodothermus marinus DSM 4252

Class: Phospholipid metabolism. Proteins placed by automatic annotation (unreviewed entries).

Sub-pathway: CDP-diacylglycerol from sn-glycerol 3-phosphate
Step 3 of 3: phosphatidate cytidylyltransferase (EC 2.7.7.41). Genes: Rmar_0961 (D0MH97)
  a 1,2-diacyl-sn-glycero-3-phosphate + CTP + H(+) = a CDP-1,2-diacyl-sn-glycerol + diphosphate [RHEA:16229]
